Organism: Pan troglodytes

Receptors in cell-cell communication lists:
- CD48: listed by ConnectomeDB2025; inferred from the human pair; PMID 12356317
- CD58: listed by ConnectomeDB2025; inferred from the human pair; PMID 29904386, 7520278
- CD59: listed by ConnectomeDB2025; inferred from the human pair; PMID 1385156

Ligand: CD2